EMBL GEMs Pediococcus claussenii ATCC BAA 344: Murein Recycling
Organism: Pediococcus claussenii ATCC BAA 344
4 reactions and 1 gene.
The model file names no subsystems; reactions are grouped by the subsystem or pathway that their identifiers have in BiGG, VMH, KEGG or MetaCyc, so a group may be only a fragment of its pathway.

1. Murein L,D-endopeptidase (murein5px3p) (periplasm) (MLDEP2pp)
   H2O + Two disacharide linked murein units, pentapeptide corsslinked tripeptide (A2pm->A2pm) (middle of chain) -> Two linked disacharide pentapeptide and tripeptide murein units (uncrosslinked, middle of chain)  (periplasm)

2. Murein lytic transglycosylase (murein4p3p) (periplasm) (MLTGY2pp)
   Two linked disacharide tetrapeptide and tripeptide murein units (uncrosslinked, middle of chain) -> N-Acetyl-D-glucosamine(anhydrous)N-Acetylmuramyl-tripeptide + N-Acetyl-D-glucosamine(anhydrous)N-Acetylmuramyl-tetrapeptide  (periplasm)

3. N-Acetyl-D-glucosamine(anhydrous)N-Acetylmuramyl-tripeptide amidase (periplasm) (AGM3PApp)
   N-Acetyl-D-glucosamine(anhydrous)N-Acetylmuramyl-tripeptide + H2O -> L-alanine-D-glutamate-meso-2,6-diaminoheptanedioate + N-Acetyl-D-glucosamine(anhydrous)N-Acetylmuramic acid  (periplasm)
   Genes: WP_014215385.1

4. N-Acetyl-D-glucosamine(anhydrous)N-Acetylmuramyl-tetrapeptide amidase (periplasm) (AGM4PApp)
   N-Acetyl-D-glucosamine(anhydrous)N-Acetylmuramyl-tetrapeptide + H2O -> L-alanine-D-glutamate-meso-2,6-diaminoheptanedioate-D-alanine + N-Acetyl-D-glucosamine(anhydrous)N-Acetylmuramic acid  (periplasm)
   Genes: WP_014215385.1